Riboflavin metabolism - Penaeus vannamei (Pacific white shrimp)
KEGG pathway pvm00740
Organism: Penaeus vannamei (Pacific white shrimp) (Eukaryotes > Animals > other Arthropods > Crustaceans)
Derived from the reference map by orthology, which does not show that the pathway is active here.
Class: Metabolism > Metabolism of cofactors and vitamins

[Reactions]
- Riboflavin => FMN. ATP + Riboflavin <=> ADP + FMN (R00549, EC 2.7.1.26). Catalysed by riboflavin kinase: Rfk (113801170).
- FMN => FAD. ATP + FMN <=> Diphosphate + FAD (R00161, EC 2.7.7.2). Catalysed by FAD synthetase: 113811785.
- FMN => Riboflavin. FMN + H2O <=> Riboflavin + Orthophosphate (R00548, EC 3.1.3.2). Catalysed by low molecular weight phosphotyrosine protein phosphatase: 113818693; lysosomal acid phosphatase: 113827042.
- FAD => FMN. FAD + H2O <=> AMP + FMN (R00160, EC 3.6.1.9). Catalysed by ectonucleotide pyrophosphatase/phosphodiesterase family member 1/3: 113801045, 113806994, 113814307, 113815012.

[Compounds on the reference map, across all species]
FAD; GTP; FMN; D-Ribulose 5-phosphate; Dimethylallyl diphosphate; Riboflavin; Ribitol; Reduced riboflavin; 5-Amino-6-(5'-phosphoribosylamino)uracil; 2,5-Diamino-6-(5-phospho-D-ribosylamino)pyrimidin-4(3H)-one; FADH2; Prenol; Lumichrome; Reduced FMN; Dimethylbenzimidazole; 6,7-Dimethyl-8-(D-ribityl)lumazine; 5-Amino-6-(5'-phospho-D-ribitylamino)uracil; 5-Amino-6-(1-D-ribitylamino)uracil; 7-Hydroxy-6-methyl-8-ribityllumazine; L-3,4-Dihydroxybutan-2-one 4-phosphate; 2-Amino-5-formylamino-6-(5-phospho-D-ribosylamino)pyrimidin-4(3H)-one; 2,5-Diamino-6-(5-phospho-D-ribitylamino)pyrimidin-4(3H)-one; Dimethylallyl phosphate; Prenylated FMNH2

[Related pathways]
- Pentose phosphate pathway; Pentose and glucuronate interconversions; Purine metabolism; Porphyrin metabolism; Terpenoid backbone biosynthesis
